A KEGG organism pathway
Organism: Epilithonimonas zeae (Prokaryotes > Bacteria > Bacteroidota > Epilithonimonas)
Genes are placed on KEGG's reference pathway by orthology. The organism may not use every step.

## Reaction sequence 1 (genes listed for only part of it)
1. L-Glutamate => N-Acetyl-L-glutamate. Reaction R00259. No gene is listed for this step.
2. N-Acetyl-L-glutamate => N-Acetyl-L-glutamate 5-phosphate. ATP + N-Acetyl-L-glutamate <=> ADP + N-Acetyl-L-glutamate 5-phosphate (R02649, EC 2.7.2.8). Catalysed by acetylglutamate kinase: argB (KI430_17750).
3. N-Acetyl-L-glutamate 5-phosphate => N-Acetyl-L-glutamate 5-semialdehyde. N-Acetyl-L-glutamate 5-semialdehyde + Orthophosphate + NADP+ <=> N-Acetyl-L-glutamate 5-phosphate + NADPH + H+ (R03443, EC 1.2.1.38). Catalysed by N-acetyl-gamma-glutamyl-phosphate reductase: argC (KI430_17735).
4. N-Acetyl-L-glutamate 5-semialdehyde => N-Acetylornithine. N-Acetylornithine + 2-Oxoglutarate <=> N-Acetyl-L-glutamate 5-semialdehyde + L-Glutamate (R02283, EC 2.6.1.11). Catalysed by acetylornithine/N-succinyldiaminopimelate aminotransferase: KI430_16120, KI430_17740.
5. N-Acetylornithine + Carbamoyl phosphate => N-Acetyl-L-citrulline. Reaction R07245. No gene is listed for this step.
6. N-Acetyl-L-citrulline => L-Citrulline. N-Acetyl-L-citrulline + H2O <=> Acetate + L-Citrulline (R09107, EC 3.5.1.16). Catalysed by acetylornithine deacetylase: KI430_17755.
7. L-Citrulline + L-Aspartate => N-(L-Arginino)succinate. ATP + L-Citrulline + L-Aspartate <=> AMP + Diphosphate + N-(L-Arginino)succinate (R01954, EC 6.3.4.5). Catalysed by argininosuccinate synthase: KI430_17730.
8. N-(L-Arginino)succinate => L-Arginine + Fumarate. N-(L-Arginino)succinate <=> Fumarate + L-Arginine (R01086, EC 4.3.2.1). Catalysed by argininosuccinate lyase: argH (KI430_17760).

## Reaction sequence 2 (genes listed for only part of it)
1. Ammonia => L-Glutamine. ATP + L-Glutamate + Ammonia <=> ADP + Orthophosphate + L-Glutamine (R00253, EC 6.3.1.2). Catalysed by glutamine synthetase: KI430_13610.
2. L-Glutamine => Carbamoyl phosphate. 2 ATP + L-Glutamine + HCO3- + H2O <=> 2 ADP + Orthophosphate + L-Glutamate + Carbamoyl phosphate (R00575, EC 6.3.5.5). Catalysed by carbamoyl-phosphate synthase large subunit: carB (KI430_17785); carbamoyl-phosphate synthase small subunit: KI430_17775.
3. Carbamoyl phosphate => L-Citrulline. Reaction R01398. No gene is listed for this step.
4. L-Citrulline => N-(L-Arginino)succinate. Reaction R01954 (KI430_17730), as in step 7 of reaction sequence 1.
5. N-(L-Arginino)succinate => L-Arginine. Reaction R01086 (argH), as in step 8 of reaction sequence 1.
6. L-Arginine => CO2 + Ammonia. Reaction R13308. No gene is listed for this step.

## Further reactions
  N-Acetylornithine => L-Ornithine. N-Acetylornithine + H2O <=> Acetate + L-Ornithine (R00669, EC 3.5.1.16). Catalysed by acetylornithine deacetylase: KI430_17755.
  L-Glutamate <=> Ammonia. L-Glutamate + NADP+ + H2O <=> 2-Oxoglutarate + Ammonia + NADPH + H+ (R00248, EC 1.4.1.4). Catalysed by glutamate dehydrogenase (NADP+): gdhA (KI430_12335).
  L-Glutamine => Ammonia. L-Glutamine + H2O <=> L-Glutamate + Ammonia (R00256, EC 6.3.5.5). Catalysed by carbamoyl-phosphate synthase large subunit: carB; carbamoyl-phosphate synthase small subunit: KI430_17775.
  2-Oxoglutarate => L-Glutamate. L-Aspartate + 2-Oxoglutarate <=> Oxaloacetate + L-Glutamate (R00355, EC 2.6.1.1). Catalysed by aspartate aminotransferase: KI430_03455, KI430_04750, KI430_17225.

## Compounds on the reference map, across all species
CO2; Ammonia; L-Glutamate; 2-Oxoglutarate; L-Aspartate; L-Arginine; L-Glutamine; L-Ornithine; Urea; Fumarate; Carbamoyl phosphate; L-Citrulline; N-Acetylornithine; N-Acetyl-L-glutamate; Urea-1-carboxylate; N-Acetyl-L-glutamate 5-semialdehyde; N-(L-Arginino)succinate; N-Acetyl-L-glutamate 5-phosphate; N-Acetyl-L-citrulline; LysW-L-glutamate; LysW-L-glutamyl 5-phosphate; LysW-L-glutamate 5-semialdehyde; LysW-L-ornithine

The pathway described above: Arginine biosynthesis - Epilithonimonas zeae
KEGG pathway eze00220
Class: Metabolism > Amino acid metabolism

## Related pathways
  Citrate cycle (TCA cycle); Pyrimidine metabolism; Alanine, aspartate and glutamate metabolism; Arginine and proline metabolism; D-Amino acid metabolism; Nitrogen metabolism
